L-lysine biosynthesis via DAP pathway in Phytopseudomonas argentinensis

Class: Amino-acid biosynthesis. Proteins placed by automatic annotation (unreviewed entries).

Sub-pathway: (S)-tetrahydrodipicolinate from L-aspartate
Step 1 of 4: aspartate kinase (EC 2.7.2.4). Genes: SAMN05216602_0580 (A0A1I3H2X5)
  L-aspartate + ATP = 4-phospho-L-aspartate + ADP [RHEA:23776]
Step 2 of 4: aspartate-semialdehyde dehydrogenase (EC 1.2.1.11). Genes: asd (SAMN05216602_0513, A0A1I3H0I5)
  L-aspartate 4-semialdehyde + phosphate + NADP(+) = 4-phospho-L-aspartate + NADPH + H(+) [RHEA:24284]
Step 3 of 4: 4-hydroxy-tetrahydrodipicolinate synthase (EC 4.3.3.7). Genes: dapA (SAMN05216602_2316, A0A1I3K721), dapA (SAMN05216602_2735, A0A1I3KVE6), SAMN05216602_3355 (A0A1I3MB49)
  L-aspartate 4-semialdehyde + pyruvate = (2S,4S)-4-hydroxy-2,3,4,5-tetrahydrodipicolinate + H2O + H(+) [RHEA:34171]
Step 4 of 4: 4-hydroxy-tetrahydrodipicolinate reductase (EC 1.17.1.8). Genes: dapB (SAMN05216602_1089, A0A1I3HQH1)
  (S)-2,3,4,5-tetrahydrodipicolinate + NADP(+) + H2O = (2S,4S)-4-hydroxy-2,3,4,5-tetrahydrodipicolinate + NADPH + H(+) [RHEA:35331]
  (S)-2,3,4,5-tetrahydrodipicolinate + NAD(+) + H2O = (2S,4S)-4-hydroxy-2,3,4,5-tetrahydrodipicolinate + NADH + H(+) [RHEA:35323]

Sub-pathway: LL-2,6-diaminopimelate from (S)-tetrahydrodipicolinate (succinylase route)
Step 1 of 3: 2,3,4,5-tetrahydropyridine-2,6-dicarboxylate N-succinyltransferase (EC 2.3.1.117). Genes: dapD (SAMN05216602_0952, A0A1I3HJ13)
  (S)-2,3,4,5-tetrahydrodipicolinate + succinyl-CoA + H2O = (S)-2-succinylamino-6-oxoheptanedioate + CoA [RHEA:17325]
Step 3 of 3: succinyl-diaminopimelate desuccinylase (EC 3.5.1.18). Genes: dapE (SAMN05216602_0957, A0A1I3HJP3)
  N-succinyl-(2S,6S)-2,6-diaminopimelate + H2O = (2S,6S)-2,6-diaminopimelate + succinate [RHEA:22608]

Sub-pathway: DL-2,6-diaminopimelate from LL-2,6-diaminopimelate
Step 1 of 1: diaminopimelate epimerase (EC 5.1.1.7). Genes: dapF (SAMN05216602_3014, A0A1I3LSL4)
  (2S,6S)-2,6-diaminopimelate = meso-2,6-diaminopimelate [RHEA:15393]

Sub-pathway: L-lysine from DL-2,6-diaminopimelate
Step 1 of 1: diaminopimelate decarboxylase (EC 4.1.1.20). Genes: lysA (SAMN05216602_3013, A0A1I3LSG0)
  meso-2,6-diaminopimelate + H(+) = L-lysine + CO2 [RHEA:15101]
